Methionine biosynthesis in Bacillus subtilis sub subtilis 168

Genome GCF_000009045.1 (Bacilli); 6 of 10 orthologous groups present.

- ThrA, Homoserine dehydrogenase (COG0460; EC 1.1.1.3): BSU_32260 (NP_391106.1, 433 aa)
- MetA, Homoserine O-succinyltransferase (COG1897; EC 2.3.1.46): BSU_21910 (NP_390074.2, 301 aa)
- MetC, Cystathionine gamma-synthase (COG0626; EC 2.5.1.48): BSU_11870 (NP_389069.1, 373 aa), BSU_11880 (NP_389070.1, 390 aa), BSU_27250 (NP_390603.1, 379 aa)
- MetE, Methionine synthase II (cobalamin-independent) (COG0620; EC 2.1.1.14): BSU_13180 (NP_389201.2, 762 aa), BSU_38950 (NP_391774.2, 377 aa), BSU_38960 (NP_391775.3, 378 aa)
- MetH1, Methionine synthase I (cobalamin-dependent), methyltransferase domain (COG0646; EC 2.1.1.13): BSU_11010 (NP_388982.1, 612 aa)
- MetK, S-adenosylmethionine synthetase (COG0192; EC 2.5.1.6): BSU_30550 (NP_390933.1, 400 aa)
Not found in this genome: MET2 (COG2021), MET17 (COG2873), MetH2 (COG1410), MetK2 (COG1812)
